A KEGG organism pathway
Organism: Variovorax paradoxus B4 (Prokaryotes > Bacteria > Betaproteobacteria > Variovorax)
Derived from the reference map by orthology, which does not show that the pathway is active here.

Interactions and regulation (reference wiring, genes placed by orthology):
* Key: -> activation, -| inhibition, => induced expression, =| repressed expression, --- binding, -+- dissociation, ..> indirect effect, -/- lost interaction, ... state change.
* VAPA_2c09550 [fhaB] is linked to Glycolipid (relation type not given)

Genes:
* VAPA_1c20570: putative fimbrial biogenesis outer membrane usher protein [K07347]
* VAPA_2c10960: putative fimbrial usher protein [K07347]
* VAPA_1c38480: type I secretion system outer membrane protein, TolC family [K12340]
* VAPA_2c04960: putative outer membrane efflux protein, TolC family [K12340]
* VAPA_2c09550: putative filamentous hemagglutinin [K15125]

Name of this pathway: Pertussis - Variovorax paradoxus B4
KEGG pathway vpd05133
Class: Human Diseases > Infectious disease: bacterial
